Valine, leucine, and isoleucine metabolism in Nitrospira japonica
Subsystem of EMBL GEMs Nitrospira japonica, a genome-scale metabolic model of Nitrospira japonica. It holds 16 reactions and 13 genes.
The model file names no subsystems; reactions are grouped by the subsystem or pathway that their identifiers have in BiGG, VMH, KEGG or MetaCyc, so a group may be only a fragment of its pathway.

1. Acetolactate synthase, EC 2.2.1.6
   H+ + 2 Pyruvate -> (S)-2-Acetolactate + CO2  (cytosol)
   Genes: (WP_080886600.1 and WP_080886601.1) or (WP_080886600.1 and WP_080887596.1)

2. Ketol-acid reductoisomerase (2,3-dihydroxy-3-methylbutanoate), EC 1.1.1.86
   (R)-2,3-Dihydroxy-3-methylbutanoate + NADP+ <-> (S)-2-Acetolactate + H+ + NADPH  (cytosol)
   Genes: WP_080886602.1

3. Dihydroxy-acid dehydratase (2,3-dihydroxy-3-methylbutanoate), EC 4.2.1.9
   (R)-2,3-Dihydroxy-3-methylbutanoate -> 3-Methyl-2-oxobutanoate + H2O  (cytosol)
   Genes: WP_080885092.1 or WP_080885800.1

4. 2-isopropylmalate synthase, EC 2.3.3.13
   3-Methyl-2-oxobutanoate + Acetyl-CoA + H2O -> 3-Carboxy-3-hydroxy-4-methylpentanoate + CoA + H+  (cytosol)
   Genes: WP_080886605.1

5. 2-isopropylmalate hydratase, EC 4.2.1.33
   2-Isopropylmaleate + H2O <-> 3-Carboxy-3-hydroxy-4-methylpentanoate  (cytosol)
   Genes: WP_080885715.1 or (WP_080885715.1 and WP_080885716.1)

6. Valine transaminase, EC 2.6.1.6
   2-Oxoglutarate + L-Valine <-> 3-Methyl-2-oxobutanoate + L-Glutamate  (cytosol)
   Genes: WP_080885308.1 or WP_080886686.1

7. Isoleucine transaminase, EC 2.6.1.42
   2-Oxoglutarate + L-Isoleucine <-> (S)-3-Methyl-2-oxopentanoate + L-Glutamate  (cytosol)
   Genes: WP_080885308.1 or WP_080886686.1

8. Leucine transaminase, EC 2.6.1.67
   2-Oxoglutarate + L-Leucine <-> 4-Methyl-2-oxopentanoate + L-Glutamate  (cytosol)
   Genes: WP_080885308.1

9. Leucine transaminase (irreversible), EC 2.6.1.67
   4-Methyl-2-oxopentanoate + L-Glutamate -> 2-Oxoglutarate + L-Leucine  (cytosol)
   Genes: WP_080886686.1

10. 3-isopropylmalate dehydrogenase, EC 1.1.1.85
   3-Carboxy-2-hydroxy-4-methylpentanoate + NAD+ -> 3-Carboxy-4-methyl-2-oxopentanoate + H+ + NADH  (cytosol)
   Genes: WP_080886607.1

11. 2-Oxo-4-methyl-3-carboxypentanoate decarboxylation, EC 1.1.1.85
   3-Carboxy-4-methyl-2-oxopentanoate + H+ -> 4-Methyl-2-oxopentanoate + CO2  (cytosol)
   Genes: none (spontaneous)

12. 3-isopropylmalate dehydratase, EC 4.2.1.33
   3-Carboxy-2-hydroxy-4-methylpentanoate <-> 2-Isopropylmaleate + H2O  (cytosol)
   Genes: WP_080885715.1 or (WP_080885715.1 and WP_080885716.1)

13. L-threonine deaminase, EC 4.3.1.19
   L-Threonine -> 2-Oxobutanoate + Ammonium  (cytosol)
   Genes: WP_080887664.1

14. 2-aceto-2-hydroxybutanoate synthase, EC 2.2.1.6
   2-Oxobutanoate + H+ + Pyruvate -> (S)-2-Aceto-2-hydroxybutanoate + CO2  (cytosol)
   Genes: (WP_080886600.1 and WP_080886601.1) or (WP_080886600.1 and WP_080887596.1)

15. Ketol-acid reductoisomerase (2-Acetolactate), EC 1.1.1.86
   (S)-2-Aceto-2-hydroxybutanoate + H+ + NADPH <-> (R)-2,3-Dihydroxy-3-methylpentanoate + NADP+  (cytosol)
   Genes: WP_080886602.1

16. Dihydroxy-acid dehydratase (2,3-dihydroxy-3-methylpentanoate), EC 4.2.1.9
   (R)-2,3-Dihydroxy-3-methylpentanoate -> (S)-3-Methyl-2-oxopentanoate + H2O  (cytosol)
   Genes: WP_080885092.1 or WP_080885800.1